# Mismatch repair - Spirochaeta africana
KEGG pathway sfc03430
Organism: Spirochaeta africana (Prokaryotes > Bacteria > Spirochaetota > Spirochaeta)
The steps and any description are KEGG's general ones. This genome's genes are matched to them by orthology.
Class: Genetic Information Processing > Replication and repair

## Genes
* Spiaf_1544: DNA mismatch repair protein MutS [K03555]
* Spiaf_2604: mismatch repair ATPase (MutS family) [K03555]
* Spiaf_1650: mismatch repair ATPase (MutS family) [K07456]
* Spiaf_1452: DNA mismatch repair protein MutL [K03572]
* Spiaf_0828: DNA/RNA helicase, superfamily I [K03657; EC 5.6.2.4]
* Spiaf_0658: DNA/RNA helicase, superfamily I [K03657; EC 5.6.2.4]
* Spiaf_1282: exonuclease I [K01141; EC 3.1.11.1]
* Spiaf_1680: exodeoxyribonuclease VII, large subunit [K03601; EC 3.1.11.6]
* Spiaf_1681: exonuclease VII small subunit [K03602; EC 3.1.11.6]
* Spiaf_1443: single-stranded-DNA-specific exonuclease RecJ [K07462; EC 3.1.-.-]
* Spiaf_1587: single stranded DNA-binding protein [K03111]
* Spiaf_1998: single stranded DNA-binding protein [K03111]
* Spiaf_2552: single stranded DNA-binding protein [K03111]
* Spiaf_2225: DNA-directed DNA polymerase III PolC [K02337; EC 2.7.7.7]
* Spiaf_0002: DNA polymerase III, beta subunit [K02338; EC 2.7.7.7]
* Spiaf_0590: hypothetical protein [K02343; EC 2.7.7.7]
* Spiaf_2862: DNA polymerase III, subunit gamma/tau [K02343; EC 2.7.7.7]
* Spiaf_2663: DNA polymerase III, delta subunit [K02340; EC 2.7.7.7]
* Spiaf_0831: exonuclease, DNA polymerase III, epsilon subunit family [K02342; EC 2.7.7.7]
* Spiaf_2216: DNA ligase, NAD-dependent [K01972; EC 6.5.1.2]
